Flp/Tad pili in Aquidulcibacter paucihalophilus 19MK03-0.1R-21

Genome GCA_030285985.1 (Alphaproteobacteria); 10 of 12 orthologous groups present.

- CpaA, Flp/Tad pilus assembly peptidase CpaA/TadV (COG4960): KB221_15100 (WIY69378.1, 170 aa)
- CpaB, Flp/Tad pilus assembly protein CpaB/RcpC (COG3745): KB221_15095 (WIY69377.1, 306 aa)
- CpaC, Flp/Tad pilus assembly secretin CpaC/RcpA (COG4964): KB221_15090 (WIY69376.1, 474 aa), KB221_15120 (WIY69382.1, 139 aa)
- CpaE, Flp/Tad pilus assembly ATPase CpaE/TadZ, contains N-terminal REC/TadZ_N domain (COG4963): KB221_15080 (WIY69374.1, 517 aa)
- CpaF, Flp/Tad pilus assembly ATPase CpaF/TadA (COG4962): KB221_15075 (WIY69373.1, 537 aa)
- Flp, Flp/Tad pilus pilin protein Flp (COG3847): KB221_02290 (WIY70851.1, 59 aa), KB221_15105 (WIY69379.1, 59 aa), KB221_15110 (WIY69380.1, 59 aa), KB221_15115 (WIY69381.1, 56 aa)
- TadB, Flp/Tad pilus assembly platform protein TadB (COG4965): KB221_15070 (WIY69372.1, 325 aa)
- TadC, Flp/Tad pilus assembly platform protein TadC (COG2064): KB221_15065 (WIY69371.1, 329 aa)
- TadD, Flp/Tad pilus assembly pilotin TadD, contains TPR repeats (COG5010): KB221_14750 (WIY69312.1, 268 aa)
- TadE, Flp/Tad pilus assembly protein TadE/TadG (TadG includes C-terminal von Willebrand factor A (vWFA) domain) (COG4961): KB221_01725 (WIY69755.1, 623 aa), KB221_13400 (WIY69063.1, 413 aa), KB221_14560 (WIY69277.1, 637 aa), KB221_15125 (WIY69383.1, 179 aa), KB221_15130 (WIY69384.1, 178 aa)
Not found in this genome: RcpB (COG6008), TadF (COG6007)
